A KEGG organism pathway
Organism: Alkalilimnicola ehrlichii (Prokaryotes > Bacteria > other Gammaproteobacteria > Alkalilimnicola)
Genes are placed on KEGG's reference pathway by orthology. The organism may not use every step.

[Reaction sequence 1]
1) D-Fructose 6-phosphate <=> D-Mannose 6-phosphate. D-Mannose 6-phosphate <=> D-Fructose 6-phosphate (R00772, EC 5.3.1.8). Catalysed by mannose-1-phosphate guanylyltransferase / mannose-6-phosphate isomerase: Mlg_0100.
2) D-Mannose 6-phosphate <=> D-Mannose 1-phosphate (R01818, EC 5.4.2.8). Catalysed by phosphomannomutase / phosphoglucomutase: Mlg_2845.
3) D-Mannose 1-phosphate => GDP-mannose. GTP + D-Mannose 1-phosphate <=> Diphosphate + GDP-mannose (R00885, EC 2.7.7.13). Catalysed by mannose-1-phosphate guanylyltransferase / mannose-6-phosphate isomerase: Mlg_0100.

[Further reactions]
D-Fructose 1,6-bisphosphate => D-Fructose 6-phosphate. D-Fructose 1,6-bisphosphate + H2O <=> D-Fructose 6-phosphate + Orthophosphate (R00762, EC 3.1.3.11). Catalysed by fructose-1,6-bisphosphatase I: Mlg_2636.
D-Fructose 1,6-bisphosphate <=> D-Glyceraldehyde 3-phosphate. D-Fructose 1,6-bisphosphate <=> Glycerone phosphate + D-Glyceraldehyde 3-phosphate (R01068, EC 4.1.2.13). Catalysed by fructose-bisphosphate aldolase, class II: Mlg_2844; fructose-bisphosphate aldolase, class I: Mlg_2089.
D-Glyceraldehyde 3-phosphate <=> Glycerone phosphate (R01015, EC 5.3.1.1). Catalysed by triosephosphate isomerase (TIM): Mlg_1972.
D-Fructose 1-phosphate <=> Glycerone phosphate + D-Glyceraldehyde (R02568, EC 4.1.2.13). Catalysed by fructose-bisphosphate aldolase, class II: Mlg_2844; fructose-bisphosphate aldolase, class I: Mlg_2089.
L-Fuculose 1-phosphate => (S)-Lactaldehyde + Glycerone phosphate. L-Fuculose 1-phosphate <=> Glycerone phosphate + (S)-Lactaldehyde (R02262, EC 4.1.2.17). Catalysed by L-fuculose-phosphate aldolase: Mlg_2778.

This pathway is Fructose and mannose metabolism - Alkalilimnicola ehrlichii.
KEGG pathway aeh00051
Class: Metabolism > Carbohydrate metabolism

[Modules complete in this genome]
GDP-Man biosynthesis, Fru-6P => GDP-Man (M01000)
